urate conversion to allantoin I

Organism: Volvox carteri
Source: VcarteriCyc enzyme list, placed on PMN pathways by enzyme name (computationally predicted pathway/genome database)

Identifier: PWY-5691
Pathway class: Urate Degradation
Linked pathways: (S)-(+)-allantoin -> Allantoin Degradation
Evidence in the reference record: computational, experimental
References: PMID 1998721

Summary (from the reference record of this pathway):
The purine degradation pathway plays an important role in nitrogen metabolism in most organisms. The final product of de novo purine biosynthesis, IMP, is degraded through sequential enzymatic steps into urate, which contains a high level of nitrogen [PMID 11891236] (see purine nucleotides degradation I (plants)). In most organisms, including some bacteria, plants, and certain animals, urate is metabolized via a common pathway, producing the stereospecific form (S)-(+)-allantoin as the final product [PMID 16317038]. Some organisms that are not able to degrade urate include humans, apes, birds and reptiles [PMID 16462750]. It has previously been thought that allantoin is formed from urate in a single step, catalyzed by sepiapterin reductase. However, it is now established that the process involves three different enzymes [PMID 16462750]. In the first step of the pathway factor-independent urate hydroxylase catalyzes the conversion of urate to 5-hydroxyisourate. 5-hydroxyisourate is relatively unstable, and indeed decomposes in vitro to yield allantoin. However, this spontaneous reaction is unlikely to be physiologically relevant, because spontaneous decomposition yields racemic allantoin, while organisms contain mostly the (S)-(+)-allantoin enantiomer. An enzyme that catalyzes the hydrolysis of the N1-C6 bond of 5-hydroxyisourate, forming 2-oxo-4-hydroxy-4-carboxy-5-ureidoimidazoline, has been discovered and isolated from Glycine max [PMID 10567345]. An enzyme that catalyzes the decarboxylation of 2-oxo-4-hydroxy-4-carboxy-5-ureidoimidazoline to (S)-(+)-allantoin was first discovered in mouse [PMID 16462750] and later purified from Arabidopsis thaliana col[PMID 20167108, 20511299] and Bacillus subtilis [PMID 17567580]. This pathway is part of various metaboilc processes, including both degradative pathways, such as the degradation of purines to glyoxylate and urea or ammonia, and biosynthetic pathways, such as the plant biosynthesis of ureides, which is part of the mechanism used by tropical legumes to trasport the nitrogen fixed by their bacterial symbionts in the root nodules to the rest of the plant (see ureide biosynthesis).

Reactions in order:
1. urate + dioxygen + H2O => (S)-5-hydroxyisourate + hydrogen peroxide (EC 1.7.3.3; URATE-OXIDASE-RXN)
   enzyme: Factor independent urate hydroxylase, encoded by Vocar.0016s0304
2. (S)-5-hydroxyisourate + H2O => (S)-2-oxo-4-hydroxy-4-carboxy-5-ureidoimidazoline + H+ (EC 3.5.2.17; 3.5.2.17-RXN)
   enzyme: 5-hydroxyisourate hydrolase, encoded by Vocar.0017s0157
3. H+ + (S)-2-oxo-4-hydroxy-4-carboxy-5-ureidoimidazoline => (S)-(+)-allantoin + CO2 (EC 4.1.1.97; RXN-6201)
   enzyme: 5-hydroxy-2-oxo-4-ureido-2,5-dihydro-1H imidazole-5-carboxylate decarboxylase, encoded by Vocar.0017s0157

Genes (2): Vocar.0016s0304, Vocar.0017s0157
